# Protein export - Nocardia arthritidis
KEGG pathway nah03060
Organism: Nocardia arthritidis (Prokaryotes > Bacteria > Actinomycetota > Nocardia)
Genes are placed on KEGG's reference pathway by orthology. The organism may not use every step.
Only part of this genome's gene assignments is listed here.
Class: Genetic Information Processing > Folding, sorting and degradation

[Genes]
- F5544_15005: TRC40/GET3/ArsA family transport-energizing ATPase [K01551; EC 7.3.2.7, 7.3.-.-]
- ffs (F5544_01365): signal recognition particle 4.5S RNA [K01983]
- F5544_23915: accessory Sec system translocase SecA2 [K03070; EC 7.4.2.8]
- secA (F5544_36980): preprotein translocase subunit SecA [K03070; EC 7.4.2.8]
- secD (F5544_28350): preprotein translocase subunit SecD [K03072]
- secE (F5544_40990): preprotein translocase subunit SecE [K03073]
- secF (F5544_28345): preprotein translocase subunit SecF [K03074]
- secG (F5544_27635): preprotein translocase subunit SecG [K03075]
- secY (F5544_05180): preprotein translocase subunit SecY [K03076]
- secY (F5544_25140): preprotein translocase subunit SecY [K03076]
- F5544_00235: S26 family signal peptidase [K03100; EC 3.4.21.89]
- lepB (F5544_33760): signal peptidase I [K03100; EC 3.4.21.89]
- lepB (F5544_33765): signal peptidase I [K03100; EC 3.4.21.89]
- F5544_15465: signal peptidase II [K03101; EC 3.4.23.36]
- F5544_33875: signal recognition particle protein [K03106; EC 3.6.5.4]
- ftsY (F5544_33900): signal recognition particle-docking protein FtsY [K03110]
- tatA (F5544_26375): sec-independent protein translocase protein TatA [K03116]
- tatB (F5544_37740): sec-independent protein translocase protein TatB [K03117]
- tatC (F5544_26370): sec-independent protein translocase protein TatC [K03118]
- yajC (F5544_28355): preprotein translocase subunit YajC [K03210]
- yidC (F5544_26565): membrane protein insertase YidC [K03217]
- yidC (F5544_45400): membrane protein insertase YidC [K03217]
